Protein translocation > nucleus > nucleocytoplasmic transport > cargo receptor activities > import karyopherin (IMB2)
Malus domestica, MapMan bin assignment (PLAZA 5.0)

Identifier: 23.5.1.2.3
Parent bin: Protein translocation > nucleus > nucleocytoplasmic transport > cargo receptor activities

Genes assigned to this bin (2):
- MD10G1127800
- MD05G1125000
